A KEGG organism pathway
Organism: Haloferax mediterranei (Prokaryotes > Archaea > Methanobacteriota > Haloferax)
Projected from a reference pathway through KEGG orthologs, so not all of it need apply to this organism.

[Reactions]
* Lactoyl-CoA => (S)-Lactate. Lactoyl-CoA + Acetate <=> (S)-Lactate + Acetyl-CoA (R05508, EC 2.8.3.1). Catalysed by propionate CoA-transferase: HFX_5190.
* 3-Vinylcatechol => 2-Hydroxy-6-oxoocta-2,4,7-trienoate. 3-Vinylcatechol + Oxygen <=> 2-Hydroxy-6-oxoocta-2,4,7-trienoate (R05404, EC 1.13.11.2). Catalysed by catechol 2,3-dioxygenase: HFX_0391.

The pathway described above: Styrene degradation - Haloferax mediterranei
KEGG pathway hme00643
Class: Metabolism > Xenobiotics biodegradation and metabolism
